Methionine Metabolism in Legionella clemsonensis CDC D5610
Subsystem of EMBL GEMs Legionella clemsonensis CDC D5610, a genome-scale metabolic model of Legionella clemsonensis CDC D5610. It holds 16 reactions and 5 genes.
The model file names no subsystems; reactions are grouped by the subsystem or pathway that their identifiers have in BiGG, VMH, KEGG or MetaCyc, so a group may be only a fragment of its pathway.

1. Homoserine O trans acetylase, EC 2.3.1.31
   Acetyl-CoA + L-Homoserine ⇌ Coenzyme A + O Acetyl L homoserine  (cytosol)

2. O acetylhomoserine  thiol  lyase, EC 2.5.1.49
   Hydrogen sulfide + O Acetyl L homoserine → Acetate + H+ + L-Homocysteine  (cytosol)
   Genes: WP_094090601.1

3. Adenosylhomocysteinase, EC 3.3.1.1
   S-Adenosyl-L-homocysteine + H2O ⇌ Adenosine + L-Homocysteine  (cytosol)
   Genes: WP_094091684.1

4. Cystathionine beta synthase, EC 4.2.1.22
   L-Homocysteine + L-Serine → L-Cystathionine + H2O  (cytosol)
   Genes: WP_094089840.1

5. Cystathionine g lyase, EC 4.4.1.1
   L-Cystathionine + H2O → 2-Oxobutanoate + L-Cysteine + Ammonium  (cytosol)
   Genes: WP_094090601.1

6. Metb1, EC 2.5.1.48
   L-Cysteine + O Acetyl L homoserine → Acetate + L-Cystathionine + H+  (cytosol)
   Genes: WP_094090601.1

7. O-succinylhomoserine lyase (L-cysteine), EC 2.5.1.48
   L-Cysteine + O-Succinyl-L-homoserine → L-Cystathionine + H+ + Succinate  (cytosol)
   Genes: WP_094090601.1

8. Homoserine O-succinyltransferase, EC 2.3.1.46
   L-Homoserine + Succinyl-CoA → Coenzyme A + O-Succinyl-L-homoserine  (cytosol)

9. O-succinylhomoserine lyase (H2S), EC 2.5.1.48
   Hydrogen sulfide + O-Succinyl-L-homoserine → H+ + L-Homocysteine + Succinate  (cytosol)
   Genes: WP_094090601.1

10. O succinylhomoserine lyase  elimination   reversible, EC 4.2.99.9
   H2O + O-Succinyl-L-homoserine → 2-Oxobutanoate + H+ + Ammonium + Succinate  (cytosol)
   Genes: WP_094090601.1

11. Cytosine 5 methyltransferase, EC 2.1.1.37
   S-Adenosyl-L-methionine + Cytosine ⇌ S-Adenosyl-L-homocysteine + H+ + 5-Methylcytosine  (cytosol)

12. Methionine adenosyltransferase, EC 2.5.1.6
   ATP + H2O + L-Methionine → S-Adenosyl-L-methionine + Phosphate + Diphosphate  (cytosol)
   Genes: WP_094091685.1

13. Methionine oxidation (spontaneous)
   Hydrogen peroxide + L-Methionine → H2O + L-Methionine Sulfoxide  (cytosol)
   Genes: none (spontaneous)

14. L-methionine-S-oxide reductase, EC 1.8.4.14
   L-Methionine Sulfoxide + Reduced thioredoxin → H2O + L-Methionine + Oxidized thioredoxin  (cytosol)
   Genes: WP_094092153.1

15. Methionine oxidation 2 (spontaneous)
   Hydrogen peroxide + L-Methionine → H2O + L-methionine-R-sulfoxide  (cytosol)
   Genes: none (spontaneous)

16. L-methionine-R-sulfoxide reductase, EC 1.8.4.14
   L-methionine-R-sulfoxide + Reduced thioredoxin → H2O + L-Methionine + Oxidized thioredoxin  (cytosol)
   Genes: WP_094092153.1